# DNA replication - Lacticaseibacillus chiayiensis
KEGG pathway lchi03030
Organism: Lacticaseibacillus chiayiensis (Prokaryotes > Bacteria > Bacilli > Lacticaseibacillus)
The steps and any description are KEGG's general ones. This genome's genes are matched to them by orthology.
Class: Genetic Information Processing > Replication and repair

A complex network of interacting proteins and enzymes is required for DNA replication. Generally, DNA replication follows a multistep enzymatic pathway. At the DNA replication fork, a DNA helicase (DnaB or MCM complex) precedes the DNA synthetic machinery and unwinds the duplex parental DNA in cooperation with the SSB or RPA. On the leading strand, replication occurs continuously in a 5 to 3 direction, whereas on the lagging strand, DNA replication occurs discontinuously by synthesis and joining of short Okazaki fragments. In prokaryotes, the leading strand replication apparatus consists of a DNA polymerase (pol III core), a sliding clamp (beta), and a clamp loader (gamma delta complex). The DNA primase (DnaG) is needed to form RNA primers. Normally, during replication of the lagging-strand DNA template, an RNA primer is removed either by an RNase H or by the 5 to 3 exonuclease activity of DNA pol I, and the DNA ligase joins the Okazaki fragments. In eukaryotes, three DNA polymerases (alpha, delta, and epsilon) have been identified. DNA primase forms a permanent complex with DNA polymerase alpha. PCNA and RFC function as a clamp and a clamp loader. FEN 1 and RNase H1 remove the RNA from the Okazaki fragments and DNA ligase I joins the DNA.

Genes:
KG086_04165: 3'-5' exonuclease [K02342; EC 2.7.7.7]
dnaE (KG086_05930): DNA polymerase III subunit alpha [K02337; EC 2.7.7.7]
KG086_06885: PolC-type DNA polymerase III [K03763; EC 2.7.7.7]
dnaX (KG086_09945): DNA polymerase III subunit gamma/tau [K02343; EC 2.7.7.7]
holB (KG086_09915): DNA polymerase III subunit delta' [K02341; EC 2.7.7.7]
holA (KG086_05755): DNA polymerase III subunit delta [K02340; EC 2.7.7.7]
dnaN (KG086_00010): DNA polymerase III subunit beta [K02338; EC 2.7.7.7]
dnaB (KG086_00495): replicative DNA helicase [K02314; EC 5.6.2.3]
dnaG (KG086_06600): DNA primase [K02316; EC 2.7.7.101]
ssb (KG086_00040): single-stranded DNA-binding protein [K03111]
ssb (KG086_00050): single-stranded DNA-binding protein [K03111]
ssb (KG086_02040): single-stranded DNA-binding protein [K03111]
KG086_06380: ribonuclease HI family protein [K03469; EC 3.1.26.4]
KG086_11940: ribonuclease HI [K03469; EC 3.1.26.4]
KG086_06110: ribonuclease HII [K03470; EC 3.1.26.4]
polA (KG086_07525): DNA polymerase I [K02335; EC 2.7.7.7]
ligA (KG086_04410): NAD-dependent DNA ligase LigA [K01972; EC 6.5.1.2]
